Aminoacyl-tRNA synthetases in Candidatus Hodgkinia cicadicola MAGCAS

Genome GCA_002762255.1 (Alphaproteobacteria); 7 of 26 orthologous groups present.

- GatA, Asp-tRNAAsn/Glu-tRNAGln amidotransferase A subunit or related amidase (COG0154; EC 6.3.5.7): MAGCAS_113 (PIM95063.1, 478 aa)
- GatB, Asp-tRNAAsn/Glu-tRNAGln amidotransferase B subunit (COG0064): MAGCAS_255 (PIM94866.1, 348 aa)
- GlyQ, Glycyl-tRNA synthetase alpha subunit (COG0752; EC 6.1.1.14): MAGCAS_247 (PIM94859.1, 267 aa)
- HisS, Histidyl-tRNA synthetase (COG0124; EC 6.1.1.21): MAGCAS_87 (PIM95085.1, 443 aa)
- PheS, Phenylalanyl-tRNA synthetase alpha subunit (COG0016; EC 6.1.1.20): MAGCAS_272 (PIM94838.1, 247 aa)
- TrpS, Tryptophanyl-tRNA synthetase (COG0180; EC 6.1.1.2): MAGCAS_213 (PIM94889.1, 336 aa)
- ValS, Valyl-tRNA synthetase (COG0525; EC 6.1.1.9): MAGCAS_176 (PIM94968.1, 686 aa), MAGCAS_82 (PIM95091.1, 704 aa)
Not found in this genome: AlaS (COG0013), AsnS (COG0017), ArgS (COG0018), AspS (COG0173), CysS (COG0215), GatC (COG0721), GlyS (COG0751), GRS1 (COG0423), IleS (COG0060), LeuS (COG0495), LysU (COG1190), LysS (COG1384), MetG (COG0143), PheT (COG0072), ProS (COG0442), SerS (COG0172), SepRS (COG2024), TyrS (COG0162), ThrS (COG0441)
